LPS lipid A biosynthesis in Candidatus Glomeribacter gigasporarum BEG34

Class: Bacterial outer membrane biogenesis. Proteins placed by automatic annotation (unreviewed entries).

Member: UDP-N-acetylglucosamine diphosphorylase (EC 2.7.7.23); glucosamine-1-phosphate N-acetyltransferase (EC 2.3.1.157). Genes: glmU (CAGGBEG34_160002, G2J7E9)
  N-acetyl-alpha-D-glucosamine 1-phosphate + UTP + H(+) = UDP-N-acetyl-alpha-D-glucosamine + diphosphate [RHEA:13509]
  alpha-D-glucosamine 1-phosphate + acetyl-CoA = N-acetyl-alpha-D-glucosamine 1-phosphate + CoA + H(+) [RHEA:13725]
Member: UDP-3-O-(3-hydroxymyristoyl)glucosamine N-acyltransferase (EC 2.3.1.191). Genes: lpxD (CAGGBEG34_250046, G2J9U7)
  a UDP-3-O-[(3R)-3-hydroxyacyl]-alpha-D-glucosamine + a (3R)-hydroxyacyl-[ACP] = a UDP-2-N,3-O-bis[(3R)-3-hydroxyacyl]-alpha-D-glucosamine + holo-[ACP] + H(+) [RHEA:53836]
Member: lipid-A-disaccharide synthase (EC 2.4.1.182). Genes: lpxB (CAGGBEG34_250043, G2J9U4)
  a lipid X + a UDP-2-N,3-O-bis[(3R)-3-hydroxyacyl]-alpha-D-glucosamine = a lipid A disaccharide + UDP + H(+) [RHEA:67828]
